Regulon: Potri.007G138800 targets
Species: Populus trichocarpa
Database: PlantRegMap
Method: promoter scan with the factor's binding motif, no further support

Genes with the motif in their promoter (264):
Potri.002G143600 Potri.012G062200 Potri.009G059700 Potri.T007900 Potri.010G185000 Potri.006G193500 Potri.007G088800 Potri.015G095100 Potri.002G093200 Potri.018G065800 Potri.007G089500 Potri.007G048400 Potri.012G067400 Potri.016G130200 Potri.011G060600 Potri.017G041300 Potri.010G148500 Potri.012G125200 Potri.017G036500 Potri.016G041600 Potri.016G000500 Potri.007G098500 Potri.009G145200 Potri.004G166300 Potri.019G006100
Potri.010G245600 Potri.002G053100 Potri.002G088900 Potri.010G198700 Potri.010G250200 Potri.015G001500 Potri.006G263800 Potri.001G195500 Potri.014G089700 Potri.008G042000 Potri.007G082000 Potri.002G033600 Potri.013G103800 Potri.003G074300 Potri.012G010700 Potri.T123000 Potri.002G032200 Potri.T144200 Potri.011G013400 Potri.004G123200 Potri.003G134400 Potri.003G171400 Potri.002G024100 Potri.003G131100 Potri.T105800
Potri.001G462200 Potri.019G056100 Potri.T124100 Potri.005G084200 Potri.001G196600 Potri.001G158700 Potri.014G114600 Potri.009G125000 Potri.004G230200 Potri.017G138700 Potri.006G247300 Potri.001G168600 Potri.012G074500 Potri.014G046900 Potri.006G154700 Potri.008G032600 Potri.001G350700 Potri.011G028200 Potri.017G062900 Potri.014G126700 Potri.002G263800 Potri.T038500 Potri.003G133000 Potri.T179800 Potri.016G057600
Potri.T122600 Potri.011G062700 Potri.008G077600 Potri.011G073000 Potri.002G138900 Potri.010G127100 Potri.001G119900 Potri.016G078500 Potri.012G034300 Potri.015G067500 Potri.014G084400 Potri.005G178100 Potri.008G155600 Potri.T101800 Potri.008G150600 Potri.011G164600 Potri.002G198600 Potri.T144000 Potri.003G074200 Potri.016G134500 Potri.004G166100 Potri.005G230000 Potri.004G204200 Potri.018G065000 Potri.015G099000
Potri.008G015500 Potri.001G158000 Potri.014G100200 Potri.013G094600 Potri.003G081200 Potri.007G005800 Potri.003G222100 Potri.004G004100 Potri.001G327000 Potri.005G166500 Potri.013G052800 Potri.001G200700 Potri.009G125100 Potri.001G401400 Potri.010G154200 Potri.007G117400 Potri.019G050800 Potri.006G137700 Potri.004G168100 Potri.003G108400 Potri.T180300 Potri.010G002500 Potri.014G043900 Potri.018G004400 Potri.010G007600
Potri.005G244100 Potri.019G127100 Potri.014G083800 Potri.005G258000 Potri.014G116700 Potri.010G155700 Potri.002G018400 Potri.T080100 Potri.001G119400 Potri.009G170600 Potri.010G051000 Potri.003G061300 Potri.012G104800 Potri.006G223300 Potri.007G055100 Potri.005G252200 Potri.005G093500 Potri.003G063800 Potri.007G082600 Potri.017G028600 Potri.009G143400 Potri.008G017400 Potri.010G206100 Potri.012G006100 Potri.T137400
Potri.011G013900 Potri.012G103600 Potri.004G204100 Potri.010G051100 Potri.005G025700 Potri.001G191500 Potri.004G029100 Potri.010G130100 Potri.001G196700 Potri.017G015000 Potri.010G009700 Potri.002G155800 Potri.T040300 Potri.008G137000 Potri.017G125100 Potri.001G108800 Potri.T055600 Potri.001G308500 Potri.010G243900 Potri.005G186400 Potri.008G166100 Potri.019G132900 Potri.009G156400 Potri.005G230900 Potri.T072800
Potri.004G219600 Potri.002G204200 Potri.002G133300 Potri.013G075200 Potri.004G099500 Potri.014G115800 Potri.011G033000 Potri.001G312800 Potri.012G019000 Potri.002G129100 Potri.010G003200 Potri.008G149000 Potri.008G219500 Potri.001G121400 Potri.001G077800 Potri.001G424900 Potri.012G137700 Potri.011G001800 Potri.003G064100 Potri.006G187500 Potri.002G154200 Potri.002G261000 Potri.011G065900 Potri.014G194800 Potri.003G174300
Potri.007G123800 Potri.T162100 Potri.014G095200 Potri.006G144900 Potri.009G143300 Potri.002G107300 Potri.013G035600 Potri.005G073700 Potri.001G230600 Potri.001G258100 Potri.011G121800 Potri.001G381100 Potri.019G027100 Potri.008G031200 Potri.019G043200 Potri.004G102300 Potri.017G006700 Potri.011G093400 Potri.T128400 Potri.012G004900 Potri.001G184600 Potri.005G083700 Potri.001G110800 Potri.001G057100 Potri.015G006600
Potri.008G012900 Potri.012G078900 Potri.006G205400 Potri.016G000400 Potri.009G168700 Potri.T076400 Potri.019G027700 Potri.008G025100 Potri.015G068400 Potri.002G192100 Potri.018G152200 Potri.015G016400 Potri.016G092400 Potri.006G041200 Potri.013G013100 Potri.017G006500 Potri.014G139200 Potri.T170400 Potri.011G094400 Potri.001G467000 Potri.012G037100 Potri.005G237500 Potri.003G056800 Potri.016G143500 Potri.003G152600
Potri.014G066200 Potri.004G097400 Potri.013G086200 Potri.005G031100 Potri.008G189600 Potri.002G141500 Potri.005G189400 Potri.T118500 Potri.015G006500 Potri.011G031900 Potri.017G060000 Potri.010G152200 Potri.004G055100 Potri.001G272000
